EMBL GEMs Mucilaginibacter pedocola TBZ30: Galactose metabolism
Organism: Mucilaginibacter pedocola TBZ30
6 reactions and 3 genes.
The model file names no subsystems; reactions are grouped by the subsystem or pathway that their identifiers have in BiGG, VMH, KEGG or MetaCyc, so a group may be only a fragment of its pathway.

1. 6-phospho-beta-galactosidase (6PGALSZ)
   H2O + Lactose-6-phosphate -> D-Glucose + D-Galactose 6-phosphate  (cytosol)
   Genes: WP_078345809.1

2. Galactose-6-phosphate isomerase (GAL6PI)
   D-Galactose 6-phosphate <-> D-Tagatose 6-phosphate  (cytosol)

3. Galactose 1 phosphate uridylyltransferase (GALT), EC 2.7.7.64
   Alpha-D-Galactose 1-phosphate + H+ + UTP <-> Diphosphate + UDPgalactose  (cytosol)

4. Raffinose galactohydrolase (RAFGH), EC 3.2.1.22
   H2O + Raffinose -> D-Galactose + Sucrose  (cytosol)
   Genes: WP_078350980.1

5. Beta-glucuronidase (tryptophanyl) (GLCAASE3)
   H2O + Tryptophanyl-beta-D-glucuronide -> D-Glucuronate + H+ + L-Tryptophan  (cytosol)
   Genes: WP_078350405.1

6. Glucuronosyltransferase (tryptophanyl) (GLCURT)
   L-Tryptophan + UDP-D-glucuronate <-> UDP + Tryptophanyl-beta-D-glucuronide  (cytosol)

Genes: WP_078345809.1, WP_078350405.1, WP_078350980.1